Clusters of the STRING functional association network
Organism: Vibrio harveyi

Mostly uncharacterized, incl. PilZ domain, and Sel1-like repeat: AMF96227.1, AMF96794.1, AMF97200.1, AMF97211.1, AMF97343.1, AMF97686.1, AMF98203.1, flgT, AMF98629.1, AMF98630.1, AMF98687.1, AMF99044.1
Mixed, incl. PilZ domain: AMF96227.1, AMF97211.1, AMF97343.1, AMF98203.1, AMF99044.1
Mixed, incl. Protein of unknown function DUF2750, and Domain of unknown function (DUF4442): AMF96310.1, AMF96323.1, AMF96391.1, AMF96624.1, AMF98041.1, AMF99460.1
Mixed, incl. MatE, and Chromosome segregation: AMF96224.1, AMF96225.1, AMF98860.1, AMF99818.1, AMF99819.1, AMG00932.1
Mixed, incl. CYTH domain, and PhoU-like domain superfamily: truC, AMF99388.1, AMF97241.1, AMF97242.1, AMF98281.1, AMF99420.1, AMF98282.1
Mixed, incl. RDD family, and Methyltransferase domain: AMF97201.1, AMF97519.1, AMF97540.1, AMF98850.1, cysB, AMF99046.1
Mixed, incl. N-acetyltransferase activity, and Porin activity: AMF96408.1, AMF96409.1, AMF96435.1, AMF96773.1, AMF96828.1, AMF97064.1, AMF97308.1, AMF97362.1, AMF97612.1, AMF97619.1, AMF97625.1, AMF97792.1, AMF98049.1, AMF98535.1, AMF98565.1, AMF98579.1, chiP, AMF98655.1, AMF98706.1, AMF99432.1, RrtA, AMF98836.1, thiK, AMF98944.1, AMF99445.1, AMF99145.1, AMF99146.1, AMF99315.1, AMF99317.1, AMF99622.1, AMF99651.1, AMF99715.1, AMG01393.1, AMF99866.1, AMF99890.1, AMF99891.1, AMF99917.1, AMF99973.1, AMG00140.1, AMG00180.1, AMG00181.1, AMG00182.1, AMG00197.1, AMG00257.1, AMG00422.1, AMG00505.1, AMG00506.1, AMG00552.1, AMG00606.1, AMG00766.1, AMG00794.1, AMG00802.1, AMG00973.1, AMG01239.1, AMG01374.1, AMG01375.1, AMG01376.1
Mostly uncharacterized, incl. Acetyltransferase (GNAT) domain, and Porin domain superfamily: AMF96408.1, AMF96409.1, AMF96435.1, AMF96773.1, AMF96828.1, AMF97064.1, AMF97308.1, AMF97362.1, AMF97612.1, AMF97619.1, AMF97625.1, AMF97792.1, AMF98049.1, AMF98535.1, AMF98565.1, AMF98579.1, chiP, AMF98655.1, AMF98706.1, AMF99432.1, RrtA, AMF98836.1, thiK, AMF98944.1, AMF99145.1, AMF99146.1, AMF99317.1, AMF99622.1, AMF99651.1, AMF99715.1, AMF99890.1, AMF99891.1, AMF99917.1, AMF99973.1, AMG00140.1, AMG00180.1, AMG00181.1, AMG00182.1, AMG00197.1, AMG00257.1, AMG00422.1, AMG00552.1, AMG00606.1, AMG00766.1, AMG00794.1, AMG00802.1, AMG00973.1, AMG01239.1, AMG01374.1, AMG01375.1, AMG01376.1
Mostly uncharacterized, incl. Porin domain superfamily, and Acetyltransferase (GNAT) domain: AMF96408.1, AMF96409.1, AMF96435.1, AMF96828.1, AMF97064.1, AMF97612.1, AMF97619.1, AMF97625.1, AMF97792.1, AMF98049.1, AMF98535.1, AMF98565.1, AMF98579.1, chiP, AMF98655.1, AMF98706.1, AMF99432.1, RrtA, AMF98836.1, thiK, AMF98944.1, AMF99145.1, AMF99146.1, AMF99317.1, AMF99651.1, AMF99890.1, AMF99891.1, AMF99917.1, AMF99973.1, AMG00140.1, AMG00180.1, AMG00181.1, AMG00182.1, AMG00197.1, AMG00257.1, AMG00422.1, AMG00552.1, AMG00606.1, AMG00766.1, AMG00794.1, AMG00802.1, AMG00973.1, AMG01239.1, AMG01374.1, AMG01375.1, AMG01376.1
Mostly uncharacterized, incl. Peptidase M6-like, domain, and Porin activity: AMF96435.1, AMF96828.1, AMF97064.1, AMF97612.1, AMF97619.1, AMF97625.1, AMF97792.1, AMF98049.1, AMF98535.1, AMF98565.1, AMF98579.1, chiP, AMF98655.1, AMF98706.1, AMF99432.1, RrtA, AMF98836.1, thiK, AMF98944.1, AMF99317.1, AMF99651.1, AMF99890.1, AMF99891.1, AMF99917.1, AMG00140.1, AMG00180.1, AMG00197.1, AMG00257.1, AMG00422.1, AMG00552.1, AMG00606.1, AMG00766.1, AMG00794.1, AMG00973.1, AMG01239.1, AMG01374.1, AMG01375.1, AMG01376.1
Mostly uncharacterized, incl. Peptidase M6-like, domain, and Sporulation-like domain superfamily: AMF96435.1, AMF96828.1, AMF97064.1, AMF97612.1, AMF97619.1, AMF97625.1, AMF98049.1, AMF98565.1, AMF98579.1, chiP, AMF98655.1, AMF98706.1, AMF99432.1, RrtA, AMF98836.1, thiK, AMF98944.1, AMF99317.1, AMF99890.1, AMF99891.1, AMF99917.1, AMG00140.1, AMG00180.1, AMG00197.1, AMG00552.1, AMG00606.1, AMG00766.1, AMG00794.1, AMG00973.1, AMG01239.1, AMG01374.1, AMG01375.1, AMG01376.1
Mostly uncharacterized, incl. Peptidase M6-like, domain, and Sporulation-like domain superfamily: AMF96435.1, AMF96828.1, AMF97064.1, AMF97625.1, AMF98049.1, AMF98565.1, AMF98579.1, chiP, AMF98655.1, AMF98706.1, AMF99432.1, AMF98836.1, thiK, AMF98944.1, AMF99317.1, AMF99890.1, AMF99891.1, AMG00140.1, AMG00180.1, AMG00197.1, AMG00552.1, AMG00606.1, AMG00794.1, AMG00973.1, AMG01239.1, AMG01374.1, AMG01375.1, AMG01376.1
Mostly uncharacterized, incl. Sporulation-like domain superfamily, and Porin domain superfamily: AMF96435.1, AMF96828.1, AMF97064.1, AMF97625.1, AMF98049.1, AMF98565.1, AMF98579.1, chiP, AMF98655.1, AMF98706.1, AMF98836.1, thiK, AMF98944.1, AMF99317.1, AMF99890.1, AMF99891.1, AMG00140.1, AMG00180.1, AMG00197.1, AMG00606.1, AMG00794.1, AMG01239.1
Mostly uncharacterized, incl. Porin domain superfamily, and AsmA: AMF96435.1, AMF96828.1, AMF97064.1, AMF98049.1, AMF98565.1, AMF98579.1, chiP, AMF98655.1, AMF98706.1, AMF98836.1, AMF98944.1, AMF99317.1, AMG00140.1, AMG00180.1, AMG00606.1, AMG00794.1
Mostly uncharacterized, incl. AsmA, and YgfB-like superfamily: AMF96435.1, AMF96828.1, AMF97064.1, AMF98049.1, AMF98565.1, AMF98655.1, AMF98706.1, AMF98944.1, AMF99317.1, AMG00180.1, AMG00794.1
Mixed, incl. AsmA, and YgfB-like superfamily: AMF98049.1, AMF98655.1, AMF98944.1, AMF99317.1, AMG00180.1, AMG00794.1
tRNA aminoacylation: pheT, pheS, thrS, asnS, metG, proS, AMF97380.1, gluQ, valS, trpS, ileS, hisS, leuS, gltX, glnS, argS, aspS, TrpS, serS, tyrS
Mixed, incl. Protein kinase, ATP binding site, and RNA polymerase sigma-70 like: AMF97990.1, AMF97991.1, AMF97992.1, AMF97993.1, AMF97995.1
Aminoacyl-tRNA biosynthesis: pheT, pheS, thrS, asnS, metG, proS, valS, ileS, hisS, leuS, gltX, glnS, argS, aspS
Mostly uncharacterized, incl. LruC domain, and Protein glycosylation: AMF96390.1, AMF96561.1, AMF96568.1, AMF96591.1, AMF96865.1, AMF96866.1, AL538_07580, AMG00064.1, AMG00110.1, AMG00183.1, AMG00732.1, AMG00768.1, AMG00784.1, AMG01134.1, AMG01135.1, AMG01161.1
Mixed, incl. Phosphoribosyl-ATP pyrophosphohydrolase, and Gram-negative porin: AMF96390.1, AMF96561.1, AMF96568.1, AMF96591.1, AMG00064.1, AMG00183.1, AMG00732.1, AMG00768.1, AMG00784.1, AMG01161.1
Mixed, incl. Phosphoribosyl-ATP pyrophosphohydrolase, and Gram-negative porin: AMF96390.1, AMF96568.1, AMF96591.1, AMG00732.1, AMG01161.1
Mixed, incl. Tyrosine kinase, G-rich domain, and Soluble ligand binding domain: AMF98132.1, AMF98133.1, wzz, AMG00011.1, AMG00130.1, AMG00200.1
Aminoacyl-tRNA synthetase, class Ia, anticodon-binding: metG, proS, ileS, leuS, argS
IucA / IucC family, and Diaminopimelate decarboxylase activity: AMG00638.1, AMG00639.1, AMG00640.1, AMG00641.1, pvsA
Mixed, incl. Carbohydrate-binding module family 5/12, and Hexosaminidase activity: AMF96295.1, AMF96475.1, AMF96500.1, AMF96536.1, AMF96539.1, AMF97261.1, AMF97395.1, AMF97397.1, chbp, nagZ, AMF98471.1, chb, toxS, AMF98671.1, prt, AMF99233.1, AMG01389.1, AMF99784.1, apa1, AMG00203.1, AMG00321.1, AMG00741.1, AMG01445.1, AMG00948.1, AMG01138.1, AMG01230.1, AMG01369.1
Chitinase II, and Hexosaminidase activity: AMF96500.1, AMF97261.1, AMF97397.1, chbp, nagZ, chb, prt, AMG01389.1, AMF99784.1, AMG00741.1, AMG01445.1, AMG00948.1, AMG01138.1, AMG01230.1
Glycosyl hydrolases family 18 (GH18) active site, and Glycosyl hydrolase family 20, domain 2: AMF97261.1, AMF97397.1, chb, AMF99784.1, AMG01445.1
Chitin binding, and Collagen metabolic process: AMF96500.1, prt, AMG01389.1, AMG00741.1, AMG00948.1, AMG01138.1
Transcriptional regulatory protein, C terminal: AMF96295.1, AMF96539.1, toxS, AMF98671.1, AMG00203.1
Mostly uncharacterized, incl. Nucleoid, and Regulation of lipid metabolic process: AMF96232.1, AMF96369.1, zapC, AMF96382.1, proQ, AMF96830.1, lapB, AMF96908.1, fadR, AMF96964.1, AMF97065.1, AMF97066.1, AMF97067.1, AMF97076.1, AMF97218.1, AMF97239.1, AMF97294.1, AMF97345.1, nlpI, AMF97377.1, AMF97487.1, rraB, dam, metJ, AMF97688.1, AMF97772.1, yijD, AMF97819.1, AMF97838.1, yihD, uspA, uspB, zapB, AMF98193.1, AMF98208.1, AMF99417.1, yhcB, mutH, AMF98539.1, AMF98540.1, syd, AMF98568.1, AMF98689.1, AMF98713.1, AMF98842.1, AMF98859.1, yciN, mukF, mukE, mukB, AMF98917.1, sfh, AMF99168.1, AMF99176.1, AMG00466.1, AMG00556.1, viaA, AMG00875.1, AMG01275.1
Aminoacyl-tRNA synthetase, class II, and tRNA-binding domain: pheT, pheS, thrS, valS, hisS, aspS
Mostly uncharacterized, incl. DNA condensation, and Protein of unknown function (DUF1107): AMF96369.1, zapC, AMF96830.1, AMF97218.1, AMF97239.1, AMF97345.1, AMF97377.1, AMF97487.1, AMF97772.1, AMF97838.1, yihD, uspA, uspB, zapB, AMF98193.1, AMF98208.1, AMF99417.1, yhcB, AMF98539.1, AMF98540.1, AMF98713.1, AMF98842.1, AMF98859.1, yciN, mukF, mukE, mukB, AMF98917.1, AMF99176.1, AMG00466.1, AMG00556.1, viaA, AMG00875.1, AMG01275.1
Mixed, incl. DNA condensation, and Universal stress protein family: AMF96369.1, AMF96830.1, AMF97345.1, AMF97772.1, AMF97838.1, uspA, uspB, AMF98193.1, yhcB, AMF98713.1, AMF98859.1, mukF, mukE, mukB, AMF98917.1, AMF99176.1, AMG00556.1, AMG01275.1
Mixed, incl. YhhN family, and DNA transport: AMF96830.1, AMF97345.1, AMF97838.1, uspB, AMF98193.1, AMF98713.1, AMF98859.1, AMF98917.1, AMF99176.1, AMG00556.1
Mixed, incl. YhhN family, and DNA transport: AMF97345.1, AMF97838.1, AMF98917.1, AMF99176.1, AMG00556.1
Mixed, incl. Opacity-associated protein A, and Response to organic substance: AMF96830.1, uspB, AMF98193.1, AMF98713.1, AMF98859.1
DNA condensation, and Universal stress protein family: AMF96369.1, mukF, mukE, mukB, AMG01275.1
Mixed, incl. Protein of unknown function (DUF1107), and Septation: zapC, AMF97218.1, AMF97239.1, AMF97377.1, AMF97487.1, yihD, zapB, AMF98208.1, AMF99417.1, AMF98539.1, AMF98540.1, AMF98842.1, yciN, AMG00466.1, viaA, AMG00875.1
Mixed, incl. Septation, and Protein of unknown function (DUF1107): zapC, AMF97239.1, AMF97377.1, AMF97487.1, zapB, AMF98539.1, AMF98540.1, AMF98842.1, yciN, AMG00466.1
